# Cysteine and methionine metabolism - Bacillus cytotoxicus
KEGG pathway bcy00270
Organism: Bacillus cytotoxicus (Prokaryotes > Bacteria > Bacilli > Bacillus)
Projected from a reference pathway through KEGG orthologs, so not all of it need apply to this organism.
Class: Metabolism > Amino acid metabolism

Cysteine and methionine are sulfur-containing amino acids. Cysteine is synthesized from serine through different pathways in different organism groups. In bacteria and plants, cysteine is converted from serine (via acetylserine) by transfer of hydrogen sulfide. In animals, methionine-derived homocysteine is used as sulfur source and its condensation product with serine (cystathionine) is converted to cysteine. Cysteine is metabolized to pyruvate in multiple routes. Methionine is an essential amino acid, which animals cannot synthesize. In bacteria and plants, methionine is synthesized from aspartate. S-Adenosylmethionine (SAM), synthesized from methionine and ATP, is a methyl group donor in many important transfer reactions including DNA methylation for regulation of gene expression. SAM may also be used to regenerate methionine in the methionine salvage pathway.

Methionine salvage pathway (module M00034, complete in this genome):
1) L-Methionine => S-Adenosyl-L-methionine. Orthophosphate + Diphosphate + S-Adenosyl-L-methionine <=> ATP + L-Methionine + H2O (R00177, EC 2.5.1.6). Catalysed by S-adenosylmethionine synthetase: Bcer98_3437.
2) S-Adenosyl-L-methionine => S-Adenosylmethioninamine. S-Adenosyl-L-methionine + H+ <=> S-Adenosylmethioninamine + CO2 (R00178, EC 4.1.1.50). Catalysed by S-adenosylmethionine decarboxylase: Bcer98_3267.
3) S-Adenosylmethioninamine => 5'-Methylthioadenosine. S-Adenosylmethioninamine + Putrescine <=> 5'-Methylthioadenosine + Spermidine (R01920, EC 2.5.1.16). Catalysed by spermidine synthase: Bcer98_3884.
4) 5'-Methylthioadenosine => 5-Methylthio-D-ribose. 5'-Methylthioadenosine + H2O <=> Adenine + 5-Methylthio-D-ribose (R01401, EC 3.2.2.9). Catalysed by adenosylhomocysteine nucleosidase: Bcer98_1818, Bcer98_3086.
5) 5-Methylthio-D-ribose => S-Methyl-5-thio-D-ribose 1-phosphate. ATP + 5-Methylthio-D-ribose <=> ADP + S-Methyl-5-thio-D-ribose 1-phosphate (R04143, EC 2.7.1.100). Catalysed by 5-methylthioribose kinase: Bcer98_2732.
- Alternative to steps 4-5: 5'-Methylthioadenosine => S-Methyl-5-thio-D-ribose 1-phosphate. 5'-Methylthioadenosine + Orthophosphate <=> Adenine + S-Methyl-5-thio-D-ribose 1-phosphate (R01402, EC 2.4.2.28). Catalysed by purine-nucleoside/S-methyl-5'-thioadenosine phosphorylase / adenosine deaminase: Bcer98_2550.
6) S-Methyl-5-thio-D-ribose 1-phosphate <=> S-Methyl-5-thio-D-ribulose 1-phosphate (R04420, EC 5.3.1.23). Catalysed by methylthioribose-1-phosphate isomerase: Bcer98_2731.
7) S-Methyl-5-thio-D-ribulose 1-phosphate => 2,3-Diketo-5-methylthiopentyl-1-phosphate. S-Methyl-5-thio-D-ribulose 1-phosphate <=> 2,3-Diketo-5-methylthiopentyl-1-phosphate + H2O (R07392, EC 4.2.1.109). Catalysed by methylthioribulose-1-phosphate dehydratase: Bcer98_1055, Bcer98_2737.
8) 2,3-Diketo-5-methylthiopentyl-1-phosphate <=> 2-Hydroxy-3-keto-5-methylthiopentenyl-1-phosphate (R07393, EC 5.3.2.5). Catalysed by 2,3-diketo-5-methylthiopentyl-1-phosphate enolase: Bcer98_2735.
9) 2-Hydroxy-3-keto-5-methylthiopentenyl-1-phosphate => 1,2-Dihydroxy-5-(methylthio)pent-1-en-3-one. 2-Hydroxy-3-keto-5-methylthiopentenyl-1-phosphate + H2O <=> 1,2-Dihydroxy-5-(methylthio)pent-1-en-3-one + Orthophosphate (R07394, EC 3.1.3.87). Catalysed by 2-hydroxy-3-keto-5-methylthiopentenyl-1-phosphate phosphatase: Bcer98_2736.
10) 1,2-Dihydroxy-5-(methylthio)pent-1-en-3-one => 4-Methylthio-2-oxobutanoic acid. 1,2-Dihydroxy-5-(methylthio)pent-1-en-3-one + Oxygen <=> 4-Methylthio-2-oxobutanoic acid + Formate (R07364, EC 1.13.11.54). Catalysed by 1,2-dihydroxy-3-keto-5-methylthiopentene dioxygenase: Bcer98_2738.
11) 4-Methylthio-2-oxobutanoic acid <=> L-Methionine. L-Glutamine + 4-Methylthio-2-oxobutanoic acid <=> 2-Oxoglutaramate + L-Methionine (R12507, EC 2.6.1.117). Catalysed by L-glutamine---4-(methylsulfanyl)-2-oxobutanoate aminotransferase: Bcer98_2734.

Methionine biosynthesis, aspartate => homoserine => methionine (module M00017, complete in this genome):
1) L-Aspartate => 4-Phospho-L-aspartate. ATP + L-Aspartate <=> ADP + 4-Phospho-L-aspartate (R00480, EC 2.7.2.4). Catalysed by aspartate kinase: Bcer98_1430, Bcer98_2452.
2) 4-Phospho-L-aspartate => L-Aspartate 4-semialdehyde. L-Aspartate 4-semialdehyde + Orthophosphate + NADP+ <=> 4-Phospho-L-aspartate + NADPH + H+ (R02291, EC 1.2.1.11). Catalysed by aspartate-semialdehyde dehydrogenase: Bcer98_2453.
3) L-Aspartate 4-semialdehyde <=> L-Homoserine. L-Homoserine + NAD+ <=> L-Aspartate 4-semialdehyde + NADH + H+ (R01773, EC 1.1.1.3). Catalysed by homoserine dehydrogenase: Bcer98_1496, Bcer98_3923. Alternatively: L-Homoserine + NADP+ <=> L-Aspartate 4-semialdehyde + NADPH + H+ (R01775, EC 1.1.1.3). Catalysed by homoserine dehydrogenase: Bcer98_1496, Bcer98_3923.
4) L-Homoserine <=> O-Succinyl-L-homoserine. Succinyl-CoA + L-Homoserine <=> CoA + O-Succinyl-L-homoserine (R01777, EC 2.3.1.46). Catalysed by homoserine O-acetyltransferase/O-succinyltransferase: Bcer98_3407; homoserine O-succinyltransferase/O-acetyltransferase: Bcer98_3924.
5) O-Succinyl-L-homoserine => L-Cystathionine. O-Succinyl-L-homoserine + L-Cysteine <=> L-Cystathionine + Succinate (R03260, EC 2.5.1.48). Catalysed by cystathionine gamma-synthase: Bcer98_2985.
6) From the product of step 3: L-Homoserine => O-Phospho-L-homoserine. ATP + L-Homoserine <=> ADP + O-Phospho-L-homoserine (R01771, EC 2.7.1.39). Catalysed by homoserine kinase: Bcer98_1498.
7) O-Phospho-L-homoserine => L-Cystathionine. Reaction R13363. No gene is listed for this step.
8) L-Cystathionine => L-Homocysteine. L-Cystathionine + H2O <=> L-Homocysteine + Ammonia + Pyruvate (R01286, EC 4.4.1.13). Catalysed by cysteine-S-conjugate beta-lyase: Bcer98_2986; cysteine-S-conjugate beta-lyase: Bcer98_3517.
9) L-Homocysteine => L-Methionine. 5-Methyltetrahydrofolate + L-Homocysteine <=> Tetrahydrofolate + L-Methionine (R00946, EC 2.1.1.13). Catalysed by 5-methyltetrahydrofolate--homocysteine methyltransferase: Bcer98_2983; methionine synthase / methylenetetrahydrofolate reductase (NADH): Bcer98_2984. Alternatively: 5-Methyltetrahydropteroyltri-L-glutamate + L-Homocysteine <=> Tetrahydropteroyltri-L-glutamate + L-Methionine (R04405, EC 2.1.1.14). Catalysed by 5-methyltetrahydropteroyltriglutamate--homocysteine methyltransferase: Bcer98_2704.

Cysteine biosynthesis, methionine => cysteine (module M00609, complete in this genome):
1) L-Methionine => S-Adenosyl-L-methionine. Reaction R00177 (Bcer98_3437), as in step 1 of module M00034.
2) S-Adenosyl-L-methionine <=> S-Adenosyl-L-homocysteine (R10404, EC 2.1.1.-). Catalysed by putative AdoMet-dependent methyltransferase: Bcer98_3087.
3) S-Adenosyl-L-homocysteine => S-Ribosyl-L-homocysteine. S-Adenosyl-L-homocysteine + H2O <=> S-Ribosyl-L-homocysteine + Adenine (R00194, EC 3.2.2.9). Catalysed by adenosylhomocysteine nucleosidase: Bcer98_1818, Bcer98_3086.
4) S-Ribosyl-L-homocysteine => L-Homocysteine. S-Ribosyl-L-homocysteine <=> (S)-4,5-Dihydroxypentane-2,3-dione + L-Homocysteine (R01291, EC 4.4.1.21). Catalysed by S-ribosylhomocysteine lyase: Bcer98_3461.
5) L-Homocysteine => L-Cystathionine. O-Acetyl-L-serine + L-Homocysteine <=> L-Cystathionine + Acetate (R10305, EC 2.5.1.134). Catalysed by cystathionine beta-synthase (O-acetyl-L-serine): Bcer98_3085.
6) L-Cystathionine <=> L-Cysteine. L-Cystathionine + H2O <=> L-Cysteine + Ammonia + 2-Oxobutanoate (R01001, EC 4.4.1.1). Catalysed by cystathionine gamma-lyase / homocysteine desulfhydrase: Bcer98_3084.

Cysteine biosynthesis, serine => cysteine (module M00021, complete in this genome):
1) L-Serine <=> O-Acetyl-L-serine. L-Serine + Acetyl-CoA <=> O-Acetyl-L-serine + CoA (R00586, EC 2.3.1.30). Catalysed by serine O-acetyltransferase: Bcer98_0083.
2) O-Acetyl-L-serine + Hydrogen sulfide => L-Cysteine. O-Acetyl-L-serine + Hydrogen sulfide <=> L-Cysteine + Acetate (R00897, EC 2.5.1.47). Catalysed by cysteine synthase: Bcer98_0063, Bcer98_1438.

Further reactions:
- S-Adenosyl-L-methionine => S-Adenosyl-L-homocysteine. S-Adenosyl-L-methionine + DNA cytosine <=> S-Adenosyl-L-homocysteine + 5-Methylcytosine in DNA (R04858, EC 2.1.1.37). Catalysed by DNA (cytosine-5)-methyltransferase 1: Bcer98_0752.
- L-Methionine => Methanethiol. L-Methionine + H2O <=> Methanethiol + Ammonia + 2-Oxobutanoate (R00654, EC 4.4.1.11). Catalysed by methionine-gamma-lyase: Bcer98_3326.
- Methanethiol => L-Methionine. O-Acetyl-L-homoserine + Methanethiol <=> L-Methionine + Acetate (R00651, EC 2.5.1.49). Catalysed by O-acetylhomoserine (thiol)-lyase: Bcer98_3925.
- 5'-Methylthioadenosine => 5'-S-Methyl-5'-thioinosine. 5'-Methylthioadenosine + H2O <=> 5'-S-Methyl-5'-thioinosine + Ammonia (R09660, EC 3.5.4.31). Catalysed by 5-methylthioadenosine/S-adenosylhomocysteine deaminase: Bcer98_1460.
- 1,2-Dihydroxy-5-(methylthio)pent-1-en-3-one => 3-(Methylthio)propanoate. 1,2-Dihydroxy-5-(methylthio)pent-1-en-3-one + Oxygen <=> 3-(Methylthio)propanoate + Formate + CO (R07363, EC 1.13.11.53). Catalysed by 1,2-dihydroxy-3-keto-5-methylthiopentene dioxygenase: Bcer98_2738.
- S-Inosyl-L-homocysteine => S-Adenosyl-L-homocysteine. S-Adenosyl-L-homocysteine + H2O <=> S-Inosyl-L-homocysteine + Ammonia (R00193, EC 3.5.4.28). Catalysed by 5-methylthioadenosine/S-adenosylhomocysteine deaminase: Bcer98_1460.
- L-Homoserine => O-Acetyl-L-homoserine. Acetyl-CoA + L-Homoserine <=> CoA + O-Acetyl-L-homoserine (R01776, EC 2.3.1.31). Catalysed by homoserine O-acetyltransferase/O-succinyltransferase: Bcer98_3407; homoserine O-succinyltransferase/O-acetyltransferase: Bcer98_3924.
- O-Acetyl-L-homoserine => L-Homocysteine. O-Acetyl-L-homoserine + Hydrogen sulfide <=> L-Homocysteine + Acetate (R01287, EC 2.5.1.49). Catalysed by O-acetylhomoserine (thiol)-lyase: Bcer98_3925.
- O-Acetyl-L-homoserine => L-Homocysteine. O-Acetyl-L-homoserine + Thiosulfate + Thioredoxin + H+ <=> L-Homocysteine + Sulfite + Thioredoxin disulfide + Acetate (R02026). Catalysed by cystathionine gamma-synthase: Bcer98_2985; O-acetylhomoserine (thiol)-lyase: Bcer98_3925.
- O-Acetyl-L-homoserine => L-Cystathionine. O-Acetyl-L-homoserine + L-Cysteine <=> L-Cystathionine + Acetate (R03217, EC 2.5.1.48). Catalysed by cystathionine gamma-synthase: Bcer98_2985.
- O-Succinyl-L-homoserine => 2-Oxobutanoate. O-Succinyl-L-homoserine + H2O <=> 2-Oxobutanoate + Succinate + Ammonia (R00999, EC 2.5.1.48). Catalysed by cystathionine gamma-synthase: Bcer98_2985.
- 2-Oxobutanoate <=> (S)-2-Aminobutanoate. (S)-2-Aminobutanoate + 2-Oxoglutarate <=> 2-Oxobutanoate + L-Glutamate (R10991, EC 2.6.1.42). Catalysed by branched-chain amino acid aminotransferase: Bcer98_1444.
- O-Succinyl-L-homoserine => L-Homocysteine. O-Succinyl-L-homoserine + Hydrogen sulfide <=> L-Homocysteine + Succinate (R01288, EC 2.5.1.48). Catalysed by cystathionine gamma-synthase: Bcer98_2985.
- L-Cysteine <=> Pyruvate. L-Cysteine + H2O <=> Hydrogen sulfide + Pyruvate + Ammonia (R00782, EC 4.4.1.1, 4.4.1.13). Catalysed by cysteine-S-conjugate beta-lyase: Bcer98_2986; cysteine-S-conjugate beta-lyase: Bcer98_3517; cystathionine gamma-lyase / homocysteine desulfhydrase: Bcer98_3084.
- 3-Sulfino-L-alanine => 3-Sulfinylpyruvate. 3-Sulfino-L-alanine + 2-Oxoglutarate <=> 3-Sulfinylpyruvate + L-Glutamate (R02619, EC 2.6.1.1). Catalysed by aspartate aminotransferase: Bcer98_1268.
- Mercaptopyruvate => 3-Mercaptolactate. 3-Mercaptolactate + NAD+ <=> Mercaptopyruvate + NADH + H+ (R03104, EC 1.1.1.27). Catalysed by L-lactate dehydrogenase: Bcer98_1484, Bcer98_3505, Bcer98_3591.
- Mercaptopyruvate => Pyruvate. Mercaptopyruvate + Thioredoxin <=> Hydrogen sulfide + Pyruvate + Thioredoxin disulfide (R03105, EC 2.8.1.2). Catalysed by thiosulfate/3-mercaptopyruvate sulfurtransferase: Bcer98_1310.
- L-Cysteine <=> Mercaptopyruvate. L-Cysteine + 2-Oxoglutarate <=> Mercaptopyruvate + Glutamate (R00896, EC 2.6.1.1). Catalysed by aspartate aminotransferase: Bcer98_1268.
- L-Cysteate <=> 3-Sulfopyruvate. L-Cysteate + 2-Oxoglutarate <=> 3-Sulfopyruvate + L-Glutamate (R02433, EC 2.6.1.1). Catalysed by aspartate aminotransferase: Bcer98_1268.
- L-Cysteine <=> D-Cysteine (R00903, EC 5.1.1.10). Catalysed by amino-acid racemase: Bcer98_3426.
- L-Cystine => Thiocysteine. L-Cystine + H2O <=> Pyruvate + Ammonia + Thiocysteine (R02408, EC 4.4.1.1, 4.4.1.13). Catalysed by cysteine-S-conjugate beta-lyase: Bcer98_2986; cysteine-S-conjugate beta-lyase: Bcer98_3517; cystathionine gamma-lyase / homocysteine desulfhydrase: Bcer98_3084.
- L-Serine => Dehydroalanine. L-Serine <=> Dehydroalanine + H2O (R00590, EC 4.3.1.17). Catalysed by L-serine dehydratase: Bcer98_2834, Bcer98_2835.
- O-Phospho-L-serine <=> 3-Phosphonooxypyruvate. O-Phospho-L-serine + 2-Oxoglutarate <=> 3-Phosphonooxypyruvate + L-Glutamate (R04173, EC 2.6.1.52). Catalysed by phosphoserine aminotransferase: Bcer98_2086.
- 3-Phosphonooxypyruvate <=> 3-Phospho-D-glycerate. 3-Phospho-D-glycerate + NAD+ <=> 3-Phosphonooxypyruvate + NADH + H+ (R01513, EC 1.1.1.95). Catalysed by D-3-phosphoglycerate dehydrogenase / 2-oxoglutarate reductase: Bcer98_2085.
- O-Phospho-L-serine => L-Cysteine. O-Phospho-L-serine + Hydrogen sulfide <=> L-Cysteine + Orthophosphate (R07274, EC 2.5.1.47). Catalysed by cysteine synthase: Bcer98_0063, Bcer98_1438.
- L-Methionine S-oxide => L-Methionine. L-Methionine + Thioredoxin disulfide + H2O <=> L-Methionine S-oxide + Thioredoxin (R02025, EC 1.8.4.14). Catalysed by L-methionine (R)-S-oxide reductase: Bcer98_3325.
- (2R)-3-Sulfolactate <=> 3-Sulfopyruvate. (2R)-3-Sulfolactate + NAD+ <=> 3-Sulfopyruvate + NADH + H+ (R07136, EC 1.1.1.37). Catalysed by malate dehydrogenase: Bcer98_3276.

Modules complete in this genome:
- Cysteine biosynthesis, serine => cysteine (M00021)
- Methionine salvage pathway (M00034)
- Methionine biosynthesis, aspartate => homoserine => methionine (M00017)
- Cysteine biosynthesis, methionine => cysteine (M00609)
